Nicotinate and nicotinamide metabolism - Streptococcus salivarius CCHSS3
KEGG pathway ssr00760
Organism: Streptococcus salivarius CCHSS3 (Prokaryotes > Bacteria > Bacilli > Streptococcus)
Derived from the reference map by orthology, which does not show that the pathway is active here.
Class: Metabolism > Metabolism of cofactors and vitamins

## Reactions
- Nicotinate D-ribonucleotide <=> Deamino-NAD+. ATP + Nicotinate D-ribonucleotide <=> Diphosphate + Deamino-NAD+ (R03005, EC 2.7.7.1, 2.7.7.18). Catalysed by nicotinate-nucleotide adenylyltransferase: nadD (SALIVB_1729); HTH-type transcriptional regulator, transcriptional repressor of NAD biosynthesis genes: nadR (SALIVB_0423).
- Deamino-NAD+ => NAD+. ATP + Deamino-NAD+ + Ammonia <=> AMP + Diphosphate + NAD+ (R00189, EC 6.3.1.5). Catalysed by NAD+ synthase: nadE (SALIVB_0250).
- Nicotinate D-ribonucleotide <=> Nicotinate. Nicotinate D-ribonucleotide + Diphosphate + ADP + Orthophosphate <=> Nicotinate + 5-Phospho-alpha-D-ribose 1-diphosphate + ATP + H2O + H+ (R01724, EC 6.3.4.21). Catalysed by nicotinate phosphoribosyltransferase: pncB (SALIVB_0249).
- Nicotinate D-ribonucleotide => Nicotinate D-ribonucleoside. Nicotinate D-ribonucleotide + H2O <=> Nicotinate D-ribonucleoside + Orthophosphate (R03346, EC 3.1.3.5). Catalysed by 2',3'-cyclic-nucleotide 2'-phosphodiesterase / 3'-nucleotidase / 5'-nucleotidase: SALIVB_1016.
- Nicotinate D-ribonucleoside <=> Nicotinate. Nicotinate D-ribonucleoside + Orthophosphate <=> Nicotinate + alpha-D-Ribose 1-phosphate + H+ (R02295, EC 2.4.2.1). Catalysed by purine-nucleoside phosphorylase: punA (SALIVB_0942); purine-nucleoside phosphorylase: deoD (SALIVB_0945).
- Nicotinamide D-ribonucleotide <=> NAD+. ATP + Nicotinamide D-ribonucleotide <=> Diphosphate + NAD+ (R00137, EC 2.7.7.1, 2.7.7.18). Catalysed by nicotinate-nucleotide adenylyltransferase: nadD; HTH-type transcriptional regulator, transcriptional repressor of NAD biosynthesis genes: nadR.
- NAD+ => NADP+. ATP + NAD+ <=> ADP + NADP+ (R00104, EC 2.7.1.23). Catalysed by NAD+ kinase: ppnK (SALIVB_0563).
- Nicotinamide D-ribonucleotide => Nicotinamide-beta-riboside. Nicotinamide D-ribonucleotide + H2O <=> Nicotinamide-beta-riboside + Orthophosphate (R02323, EC 3.1.3.5). Catalysed by 2',3'-cyclic-nucleotide 2'-phosphodiesterase / 3'-nucleotidase / 5'-nucleotidase: SALIVB_1016.
- Nicotinamide-beta-riboside <=> Nicotinamide. Nicotinamide-beta-riboside + Orthophosphate <=> Nicotinamide + alpha-D-Ribose 1-phosphate (R02294, EC 2.4.2.1). Catalysed by purine-nucleoside phosphorylase: punA; purine-nucleoside phosphorylase: deoD.
- Nicotinamide-beta-riboside => Nicotinamide D-ribonucleotide. ATP + Nicotinamide-beta-riboside <=> ADP + Nicotinamide D-ribonucleotide (R02324, EC 2.7.1.22). Catalysed by HTH-type transcriptional regulator, transcriptional repressor of NAD biosynthesis genes: nadR.
